phosphatidylinositol biosynthesis II (eukaryotes)

Organism: Zea mays CML103
Source: MaizeGDB_E2P2_CML103 E2P2 pathway table (computationally predicted pathway/genome database)

Steps:
1. a CDP-diacylglycerol + myo-inositol => a 1-phosphatidyl-1D-myo-inositol + CMP + H+ (EC 2.7.8.11; 2.7.8.11-RXN)
   enzyme: CDP-diacylglycerol--inositol 3-phosphatidyltransferase, encoded by Zm00021ab278590, Zm00021ab396140

Genes (2): Zm00021ab278590, Zm00021ab396140

Identifier: PWY-7625
Synonyms: L-1-phosphatidyl-inositol biosynthesis II (eukaryotes)
Pathway class: Phosphatidylinositol Biosynthesis
Linked pathways: a CDP-diacylglycerol -> CDP-diacylglycerol biosynthesis I; myo-inositol -> myo-inositol biosynthesis
Evidence in the reference record: computational

Summary (from the reference record of this pathway):
L-1-phosphatidylinositols (PI) are glycerophospholipids that serve as a a minor component in the cytosolic side of eukaryotic cell membranes. Phosphatidylinositol lipids are known as inositides or phosphoinositides. The most common fatty acids of mammalian phosphatidylinositols are stearate in the sn-1 position and arachidonate in the sn-2 position. In eukaryotes PI is synthsized from myo-inositol and a CDP-diacylglycerol in a single step, catalyzed by the enzyme phosphatidylinositol synthase. Bacteria do not possess this enzyme. Instead, they use two enzymes - phosphatidylinositol phosphate synthase, which uses 1D-myo-inositol 3-monophosphate rather than myo-inositol as a substrate, and a phosphatase (see phosphatidylinositol biosynthesis I (bacteria)) [PMID 20798167].
